Polyketide sugar unit biosynthesis - Aerococcus viridans
KEGG pathway avs00523
Organism: Aerococcus viridans (Prokaryotes > Bacteria > Bacilli > Aerococcus)
Derived from the reference map by orthology, which does not show that the pathway is active here.
Class: Metabolism > Metabolism of terpenoids and polyketides

## dTDP-L-Rha biosynthesis, Glc-1P => dTDP-L-Rha (module M00793, complete in this genome)
1. D-Glucose 1-phosphate => dTDP-glucose. dTTP + D-Glucose 1-phosphate <=> Diphosphate + dTDP-glucose (R02328, EC 2.7.7.24). Catalysed by glucose-1-phosphate thymidylyltransferase: AWM76_07210.
2. dTDP-glucose => dTDP-4-oxo-6-deoxy-D-glucose. dTDP-glucose <=> dTDP-4-oxo-6-deoxy-D-glucose + H2O (R06513, EC 4.2.1.46). Catalysed by dTDP-glucose 4,6-dehydratase: AWM76_07200.
3. dTDP-4-oxo-6-deoxy-D-glucose <=> dTDP-4-dehydro-beta-L-rhamnose (R06514, EC 5.1.3.13). Catalysed by dTDP-4-dehydrorhamnose 3,5-epimerase: AWM76_07205.
4. dTDP-4-dehydro-beta-L-rhamnose => dTDP-L-rhamnose. dTDP-L-rhamnose + NADP+ <=> dTDP-4-dehydro-beta-L-rhamnose + NADPH + H+ (R02777, EC 1.1.1.133). Catalysed by dTDP-4-dehydrorhamnose reductase: AWM76_07195.

## Modules complete in this genome
  dTDP-L-Rha biosynthesis, Glc-1P => dTDP-L-Rha (M00793)
